Organism: Phaeovulum vinaykumarii. Proteins placed by automatic annotation (unreviewed entries).

Sub-pathway: N(2)-acetyl-L-ornithine from L-glutamate
Step 1 of 4: amino-acid N-acetyltransferase (EC 2.3.1.1); glutamate N-acetyltransferase (EC 2.3.1.35). Genes: argJ (SAMN05421795_10260, A0A1N7KR76)
  L-glutamate + acetyl-CoA = N-acetyl-L-glutamate + CoA + H(+) [RHEA:24292]
  N(2)-acetyl-L-ornithine + L-glutamate = N-acetyl-L-glutamate + L-ornithine [RHEA:15349]
Step 2 of 4: acetylglutamate kinase (EC 2.7.2.8). Genes: argB (SAMN05421795_102756, A0A1N7LAN1)
  N-acetyl-L-glutamate + ATP = N-acetyl-L-glutamyl 5-phosphate + ADP [RHEA:14629]
Step 3 of 4: N-acetyl-gamma-glutamyl-phosphate reductase (EC 1.2.1.38). Genes: argC (SAMN05421795_102376, A0A1N7L0D5)
  N-acetyl-L-glutamate 5-semialdehyde + phosphate + NADP(+) = N-acetyl-L-glutamyl 5-phosphate + NADPH + H(+) [RHEA:21588]
Step 4 of 4: acetylornithine transaminase (EC 2.6.1.11). Genes: argD (SAMN05421795_102433, A0A1N7L1M2)
  N(2)-acetyl-L-ornithine + 2-oxoglutarate = N-acetyl-L-glutamate 5-semialdehyde + L-glutamate [RHEA:18049]

Sub-pathway: carbamoyl phosphate from bicarbonate
Step 1 of 1: carbamoyl-phosphate synthase (glutamine-hydrolyzing) (EC 6.3.5.5). Genes: carA (SAMN05421795_102597, A0A1N7L5U0)
  hydrogencarbonate + L-glutamine + 2 ATP + H2O = carbamoyl phosphate + L-glutamate + 2 ADP + phosphate + 2 H(+) [RHEA:18633]
  L-glutamine + H2O = L-glutamate + NH4(+) [RHEA:15889]
Step 1 of 1: carbamoyl-phosphate synthase (glutamine-hydrolyzing) (EC 6.3.5.5); carbamoyl-phosphate synthase (ammonia) (EC 6.3.4.16). Genes: carB (SAMN05421795_102101, A0A1N7KRW1)
  hydrogencarbonate + L-glutamine + 2 ATP + H2O = carbamoyl phosphate + L-glutamate + 2 ADP + phosphate + 2 H(+) [RHEA:18633]
  hydrogencarbonate + NH4(+) + 2 ATP = carbamoyl phosphate + 2 ADP + phosphate + 2 H(+) [RHEA:18029]

Sub-pathway: L-arginine from L-ornithine and carbamoyl phosphate
Step 2 of 3: argininosuccinate synthase (EC 6.3.4.5). Genes: argG (SAMN05421795_101617, A0A1N7K510)
  L-citrulline + L-aspartate + ATP = 2-(N(omega)-L-arginino)succinate + AMP + diphosphate + H(+) [RHEA:10932]
Step 3 of 3: argininosuccinate lyase (EC 4.3.2.1). Genes: argH (SAMN05421795_10254, A0A1N7KQN2)
  2-(N(omega)-L-arginino)succinate = fumarate + L-arginine [RHEA:24020]

Pathway: L-arginine biosynthesis (amino-acid biosynthesis) in Phaeovulum vinaykumarii.
